Lipoprotein biosynthesis (N-acyl transfer) in Grimontia sedimenti

Class: Protein modification. Proteins placed by automatic annotation (unreviewed entries).

Member: apolipoprotein N-acyltransferase (EC 2.3.1.269). Genes: lnt (G5S52_18530, A0A6M1RJD3)
  N-terminal S-1,2-diacyl-sn-glyceryl-L-cysteinyl-[lipoprotein] + a glycerophospholipid = N-acyl-S-1,2-diacyl-sn-glyceryl-L-cysteinyl-[lipoprotein] + a 2-acyl-sn-glycero-3-phospholipid + H(+) [RHEA:48228]
